RNA processing > mRNA sequestration > mRNA-binding regulatory factor (TZF)
Beta vulgaris, MapMan bin assignment (PLAZA 5.0)

Identifier: 16.8.2
Parent bin: RNA processing > mRNA sequestration

Genes assigned to this bin (10):
EL10Ac2g03955, EL10Ac2g04330, EL10Ac2g04842, EL10Ac3g05880, EL10Ac3g07028, EL10Ac4g10253, EL10Ac4g10269, EL10Ac7g16183, EL10Ac8g18338, EL10Ac9g20799
